MapMan bin: Chromatin organisation > DNA methylation > ROS1-mediated DNA demethylation > methylcytosine-specific DNA glycosylase (ROS1)
Species: Malus domestica
Database: MapMan bin assignment (PLAZA 5.0)
Identifier: 12.5.3.1
Parent bin: Chromatin organisation > DNA methylation > ROS1-mediated DNA demethylation

Genes assigned to this bin (9):
- MD02G1245300
- MD05G1004100
- MD09G1259000
- MD09G1259100
- MD12G1017600
- MD02G1245400
- MD14G1015300
- MD11G1157400
- MD17G1253600
